EMBL GEMs Rubritepida flocculans DSM 14296: Vitamins and Cofactor Biosynthesis
Organism: Rubritepida flocculans DSM 14296
6 reactions and 4 genes.
The model file names no subsystems; reactions are grouped by the subsystem or pathway that their identifiers have in BiGG, VMH, KEGG or MetaCyc, so a group may be only a fragment of its pathway.

1. Acyl Carrier Protein Synthase, EC 3.6.1.-
   CoA + H2O -> 2 H+ + Pantetheine 4'-phosphate + Adenosine 3',5'-bisphosphate  (cytosol)
   Genes: WP_084602661.1

2. Oxygen Independent coproporphyrinogen-III oxidase
   2 S-Adenosyl-L-methionine + Coproporphyrinogen III + 2 NADPH + 2 Ferredoxin (oxidized form 4:2) -> 2 CO2 + 2 5'-Deoxyadenosine + 2 H+ + 2 L-Methionine + 2 NADP+ + Protoporphyrinogen IX + 2 Ferredoxin (reduced form 4:2)  (cytosol)
   Genes: WP_027283149.1

3. Hydroxymethylpyrimidine kinase (CTP)
   4-Amino-5-hydroxymethyl-2-methylpyrimidine + CTP -> 4-Amino-2-methyl-5-phosphomethylpyrimidine + CDP + H+  (cytosol)
   Genes: WP_027283828.1

4. Hydroxymethylpyrimidine kinase (UTP)
   4-Amino-5-hydroxymethyl-2-methylpyrimidine + UTP -> 4-Amino-2-methyl-5-phosphomethylpyrimidine + H+ + UDP  (cytosol)
   Genes: WP_027283828.1

5. Hydroxymethylpyrimidine kinase (GTP)
   4-Amino-5-hydroxymethyl-2-methylpyrimidine + GTP -> 4-Amino-2-methyl-5-phosphomethylpyrimidine + GDP + H+  (cytosol)
   Genes: WP_027283828.1

6. Phosphopantothenate-cysteine ligase, EC 6.3.2.5
   D-4'-Phosphopantothenate + CTP + L-Cysteine -> N-((R)-4-Phosphopantothenoyl)-L-cysteine + CDP + H+ + Phosphate  (cytosol)
   Genes: WP_027285335.1